Organism: Acinetobacter wuhouensis. Proteins placed by automatic annotation (unreviewed entries).

Other members. Genes: efp (EXU28_10025, A0A385C2Z7)

Pathway: polypeptide chain elongation (protein biosynthesis) in Acinetobacter wuhouensis.
